Peroxisomal fatty acid beta-oxidation in Candida dubliniensis CD36

Class: Lipid metabolism. Proteins placed by automatic annotation (unreviewed entries).

Member: acyl-CoA oxidase (EC 1.3.3.6). Genes: POX2 (Cd36_81790, B9WDF4), POX1 (Cd36_81950, B9WDG7), Cd36_64100 (B9WJ60)
  a 2,3-saturated acyl-CoA + O2 = a (2E)-enoyl-CoA + H2O2 [RHEA:38959]
